A KEGG organism pathway
Organism: Demequina sediminis (Prokaryotes > Bacteria > Actinomycetota > Demequina)
Genes are placed on KEGG's reference pathway by orthology. The organism may not use every step.
Only part of this genome's gene assignments is listed here.

Reactions
- Benzamide => Benzoate. Benzamide + H2O <=> Benzoate + Ammonia (R05590, EC 3.5.1.4). Catalysed by amidase: GCM25873_01490.

The pathway described above: Aminobenzoate degradation - Demequina sediminis
KEGG pathway dss00627
Class: Metabolism > Xenobiotics biodegradation and metabolism
